MapMan bin: Nucleotide metabolism > deoxynucleotides > salvage pathway > multisubstrate deoxyribonucleoside kinase (TK2)
Species: Brassica napus
Database: MapMan bin assignment (PLAZA 5.0)
Identifier: 6.3.2.2
Parent bin: Nucleotide metabolism > deoxynucleotides > salvage pathway

Genes assigned to this bin (7):
- A02p17640
- A02p29920
- A07p30440
- A07p38210
- C02p29320
- C06p46140
- C08p27770
